# Amino acid metabolism > aspartate group amino acid biosynthesis > aspartate-derived amino acids > lysine

Organism: Marchantia polymorpha
Source: MapMan bin assignment (MapMan store resource 538)

Amino acid metabolism > aspartate group amino acid biosynthesis > aspartate-derived amino acids > lysine > hydroxy-tetrahydrodihydrodipicolinate synthase (1):
- mapoly0001s0476

Amino acid metabolism > aspartate group amino acid biosynthesis > aspartate-derived amino acids > lysine > hydroxy-tetrahydrodihydrodipicolinate reductase (1):
- mapoly0033s0134

Amino acid metabolism > aspartate group amino acid biosynthesis > aspartate-derived amino acids > lysine > LL-diaminopimelate aminotransferase (1):
- mapoly0012s0037

Amino acid metabolism > aspartate group amino acid biosynthesis > aspartate-derived amino acids > lysine > diaminopimelate epimerase (1):
mapoly0001s0200

Amino acid metabolism > aspartate group amino acid biosynthesis > aspartate-derived amino acids > lysine > diaminopimelate decarboxylase (1):
- mapoly0005s0182

Identifier: 4.2.2.3
Parent bin: Amino acid metabolism > aspartate group amino acid biosynthesis > aspartate-derived amino acids
Child terms with annotated genes: Amino acid metabolism > aspartate group amino acid biosynthesis > aspartate-derived amino acids > lysine > hydroxy-tetrahydrodihydrodipicolinate synthase (1); Amino acid metabolism > aspartate group amino acid biosynthesis > aspartate-derived amino acids > lysine > hydroxy-tetrahydrodihydrodipicolinate reductase (1); Amino acid metabolism > aspartate group amino acid biosynthesis > aspartate-derived amino acids > lysine > LL-diaminopimelate aminotransferase (1); Amino acid metabolism > aspartate group amino acid biosynthesis > aspartate-derived amino acids > lysine > diaminopimelate epimerase (1); Amino acid metabolism > aspartate group amino acid biosynthesis > aspartate-derived amino acids > lysine > diaminopimelate decarboxylase (1)
